One subsystem of EMBL GEMs Euryhalocaulis caribicus JL2009, a genome-scale metabolic model of Euryhalocaulis caribicus JL2009: 3 reactions and 4 genes.
The model file names no subsystems; reactions are grouped by the subsystem or pathway that their identifiers have in BiGG, VMH, KEGG or MetaCyc, so a group may be only a fragment of its pathway.

1. Deoxycytidine kinase, EC 2.7.1.145, 2.7.1.213, 2.7.1.74
   ATP + Deoxycytidine -> ADP + DCMP + H+  (cytosol)

2. Phosphoribosylformylglycinamidine synthase, EC 6.3.5.3
   ATP + N2-Formyl-N1-(5-phospho-D-ribosyl)glycinamide + L-Glutamine + H2O -> ADP + 2-(Formamido)-N1-(5-phospho-D-ribosyl)acetamidine + L-Glutamate + 2 H+ + Phosphate  (cytosol)
   Genes: WP_022699415.1 and WP_022699418.1 and WP_022699420.1

3. Phosphoribosylaminoimidazole synthetase, EC 6.3.3.1
   ATP + 2-(Formamido)-N1-(5-phospho-D-ribosyl)acetamidine -> ADP + 5-amino-1-(5-phospho-D-ribosyl)imidazole + H+ + Phosphate  (cytosol)
   Genes: WP_022698986.1

Genes: WP_022698986.1, WP_022699415.1, WP_022699418.1, WP_022699420.1

Subsystem: Nucleotides and nucleic acids